EMBL GEMs Saccharomonospora paurometabolica YIM 90007: Transport, Inner Membrane
Organism: Saccharomonospora paurometabolica YIM 90007
96 reactions and 41 genes.
The model file names no subsystems; reactions are grouped by the subsystem or pathway that their identifiers have in BiGG, VMH, KEGG or MetaCyc, so a group may be only a fragment of its pathway.

reaction | equation | compartment | EC | gene rule | PMID
1,2 diacylglycerol transport via flipping (periplasm to cytoplasm, n-C18:0) | 1,2-Diacyl-sn-glycerol (dioctadecanoyl, n-C18:0) [periplasm] -> 1,2-Diacyl-sn-glycerol (dioctadecanoyl, n-C18:0) [cytosol] | several | - | - | -
2-Acyl-sn-glycero-3-phosphatidate (n-C12:0) transporter via facilitated diffusion (periplasm) | 2-dodecanoyl-sn-glycerol 3-phosphate [periplasm] -> 2-dodecanoyl-sn-glycerol 3-phosphate [cytosol] | several | - | - | -
2-Acyl-sn-glycero-3-phosphatidate (n-C14:0) transporter via facilitated diffusion (periplasm) | 2-tetradecanoyl-sn-glycerol 3-phosphate [periplasm] -> 2-tetradecanoyl-sn-glycerol 3-phosphate [cytosol] | several | - | - | -
2-Acyl-sn-glycero-3-phosphatidate (n-C14:1) transporter via facilitated diffusion (periplasm) | 2-tetradec-7-enoyl-sn-glycerol 3-phosphate [periplasm] -> 2-tetradec-7-enoyl-sn-glycerol 3-phosphate [cytosol] | several | - | - | -
2-Acyl-sn-glycero-3-phosphatidate (n-C16:1) transporter via facilitated diffusion (periplasm) | 2-hexadec-9-enoyl-sn-glycerol 3-phosphate [periplasm] -> 2-hexadec-9-enoyl-sn-glycerol 3-phosphate [cytosol] | several | - | - | -
2-Acyl-sn-glycero-3-phosphoethanolamine (n-C12:0) transporter via facilitated diffusion (periplasm) | 2-Acyl-sn-glycero-3-phosphoethanolamine (n-C12:0) [periplasm] -> 2-Acyl-sn-glycero-3-phosphoethanolamine (n-C12:0) [cytosol] | several | - | - | -
2-Acyl-sn-glycero-3-phosphoethanolamine (n-C14:0) transporter via facilitated diffusion (periplasm) | 2-Acyl-sn-glycero-3-phosphoethanolamine (n-C14:0) [periplasm] -> 2-Acyl-sn-glycero-3-phosphoethanolamine (n-C14:0) [cytosol] | several | - | - | -
2-Acyl-sn-glycero-3-phosphoethanolamine (n-C14:1) transporter via facilitated diffusion (periplasm) | 2-Acyl-sn-glycero-3-phosphoethanolamine (n-C14:1) [periplasm] -> 2-Acyl-sn-glycero-3-phosphoethanolamine (n-C14:1) [cytosol] | several | - | - | -
2-Acyl-sn-glycero-3-phosphoethanolamine (n-C16:0) transporter via facilitated diffusion (periplasm) | 2-Acyl-sn-glycero-3-phosphoethanolamine (n-C16:0) [periplasm] -> 2-Acyl-sn-glycero-3-phosphoethanolamine (n-C16:0) [cytosol] | several | - | - | -
2-Acyl-sn-glycero-3-phosphoethanolamine (n-C16:1) transporter via facilitated diffusion (periplasm) | 2-Acyl-sn-glycero-3-phosphoethanolamine (n-C16:1) [periplasm] -> 2-Acyl-sn-glycero-3-phosphoethanolamine (n-C16:1) [cytosol] | several | - | - | -
2-Acyl-sn-glycero-3-phosphoethanolamine (n-C18:1) transporter via facilitated diffusion (periplasm) | 2-Acyl-sn-glycero-3-phosphoethanolamine (n-C18:1) [periplasm] -> 2-Acyl-sn-glycero-3-phosphoethanolamine (n-C18:1) [cytosol] | several | - | - | -
2-Acyl-sn-glycero-3-phosphoglycerol (n-C12:0) transporter via facilitated diffusion (periplasm) | 2-Acyl-sn-glycero-3-phosphoglycerol (n-C12:0) [periplasm] -> 2-Acyl-sn-glycero-3-phosphoglycerol (n-C12:0) [cytosol] | several | - | - | -
2-Acyl-sn-glycero-3-phosphoglycerol (n-C14:0) transporter via facilitated diffusion (periplasm) | 2-Acyl-sn-glycero-3-phosphoglycerol (n-C14:0) [periplasm] -> 2-Acyl-sn-glycero-3-phosphoglycerol (n-C14:0) [cytosol] | several | - | - | -
2-Acyl-sn-glycero-3-phosphoglycerol (n-C14:1) transporter via facilitated diffusion (periplasm) | 2-Acyl-sn-glycero-3-phosphoglycerol (n-C14:1) [periplasm] -> 2-Acyl-sn-glycero-3-phosphoglycerol (n-C14:1) [cytosol] | several | - | - | -
2-Acyl-sn-glycero-3-phosphoglycerol (n-C16:1) transporter via facilitated diffusion (periplasm) | 2-Acyl-sn-glycero-3-phosphoglycerol (n-C16:1) [periplasm] -> 2-Acyl-sn-glycero-3-phosphoglycerol (n-C16:1) [cytosol] | several | - | - | -
2-Acyl-sn-glycero-3-phosphoglycerol (n-C18:0) transporter via facilitated diffusion (periplasm) | 2-Acyl-sn-glycero-3-phosphoglycerol (n-C18:0) [periplasm] -> 2-Acyl-sn-glycero-3-phosphoglycerol (n-C18:0) [cytosol] | several | - | - | -
2-Acyl-sn-glycero-3-phosphoglycerol (n-C18:1) transporter via facilitated diffusion (periplasm) | 2-Acyl-sn-glycero-3-phosphoglycerol (n-C18:1) [periplasm] -> 2-Acyl-sn-glycero-3-phosphoglycerol (n-C18:1) [cytosol] | several | - | - | -
2DHGLCNkt tpp | H+ [periplasm] + 2-Dehydro-D-gluconate [periplasm] -> H+ [cytosol] + 2-Dehydro-D-gluconate [cytosol] | several | - | - | -
3,4DHBZ1t LPAREN pp RPAREN | H+ [periplasm] + 3,4-Dihydroxybenzoate [periplasm] <-> H+ [cytosol] + 3,4-Dihydroxybenzoate [cytosol] | several | - | WP_084258381.1 | -
4 hydroxyphenylacetate transport in via proton symport periplasm | H+ [periplasm] + 4-Hydroxyphenylacetate [periplasm] -> H+ [cytosol] + 4-Hydroxyphenylacetate [cytosol] | several | - | WP_007026163.1 or WP_007026202.1 or WP_084258286.1 | -
5-Dehydro-D-gluconate transport via proton symport, reversible (periplasm) | 5-Dehydro-D-gluconate [periplasm] + H+ [periplasm] <-> 5-Dehydro-D-gluconate [cytosol] + H+ [cytosol] | several | - | WP_007026945.1 | -
Acetate reversible transport via proton symport (periplasm) | Acetate [periplasm] + H+ [periplasm] <-> Acetate [cytosol] + H+ [cytosol] | several | - | WP_007023759.1 | -
Na+/Acetate symport (periplasm) | Acetate [periplasm] + Sodium [periplasm] <-> Acetate [cytosol] + Sodium [cytosol] | several | - | WP_007023759.1 or WP_007025243.1 | -
D-alanyl-D-alanine (DalaDala) transport via ABC system (periplasm) | ATP [cytosol] + H2O [cytosol] + D-Alanyl-D-alanine [periplasm] -> ADP [cytosol] + D-Alanyl-D-alanine [cytosol] + H+ [cytosol] + Phosphate [cytosol] | several | - | (WP_007023604.1 and WP_007023607.1 and WP_007023608.1 and WP_028662605.1 and WP_040924210.1) or (WP_007023604.1 and WP_007023608.1 and WP_007024843.1 and WP_028662605.1 and WP_040924210.1) | -
L-arabinose transport via proton antiport (periplasm) | L-Arabinose [cytosol] + H+ [periplasm] -> H+ [cytosol] + L-Arabinose [periplasm] | several | - | WP_007025043.1 | -
Arsenite transporter via sodium antiport (periplasm) | Arsenite [cytosol] + Sodium [periplasm] -> Sodium [cytosol] + Arsenite [periplasm] | several | - | WP_007024282.1 | -
Butyrate transport via proton symport, reversible (periplasm) | Butyrate (n-C4:0) [periplasm] + H+ [periplasm] <-> Butyrate (n-C4:0) [cytosol] + H+ [cytosol] | several | - | WP_007023759.1 | -
Butyrate transport via sodium symport (periplasm) | Butyrate (n-C4:0) [periplasm] + Sodium [periplasm] -> Butyrate (n-C4:0) [cytosol] + Sodium [cytosol] | several | - | WP_007023759.1 | -
Benzaldehyde transport in via proton symport (periplasm) | H+ [periplasm] + Benzaldehyde [periplasm] -> H+ [cytosol] + Benzaldehyde [cytosol] | several | - | - | -
Calcium transport via ABC system (periplasm) | ATP [cytosol] + H2O [cytosol] + Calcium [periplasm] -> ADP [cytosol] + Calcium [cytosol] + H+ [cytosol] + Phosphate [cytosol] | several | 3.6.3.8 | WP_007023694.1 | -
L-Cysteinylglycine (Cys-Gly) transport via ABC system (periplasm) | ATP [cytosol] + H2O [cytosol] + Cys-Gly [periplasm] -> ADP [cytosol] + Cys-Gly [cytosol] + H+ [cytosol] + Phosphate [cytosol] | several | - | (WP_007023604.1 and WP_007023607.1 and WP_007023608.1 and WP_028662605.1 and WP_040924210.1) or (WP_007023604.1 and WP_007023608.1 and WP_007024843.1 and WP_028662605.1 and WP_040924210.1) | -
Choline transport via proton symport (periplasm) | Choline [periplasm] + H+ [periplasm] -> Choline [cytosol] + H+ [cytosol] | several | - | WP_007026501.1 or WP_007027129.1 | -
L-carnitine outward transport (H+ antiport) | L-Carnitine [periplasm] + H+ [periplasm] <-> L-Carnitine [cytosol] + H+ [cytosol] | several | - | WP_051442366.1 | -
Crotonobetaine transport via ABC system (periplasm) | ATP [cytosol] + H2O [cytosol] + Crotonobetaine [periplasm] -> ADP [cytosol] + Crotonobetaine [cytosol] + H+ [cytosol] + Phosphate [cytosol] | several | - | - | -
Cronobetaine outward transport (H+ antiport) | Crotonobetaine [periplasm] + H+ [periplasm] <-> Crotonobetaine [cytosol] + H+ [cytosol] | several | - | WP_051442366.1 | -
D-alanine transport in via proton symport (periplasm) | D-Alanine [periplasm] + H+ [periplasm] -> D-Alanine [cytosol] + H+ [cytosol] | several | - | - | -
D-arabinose transport via proton antiport (periplasm) | H+ [periplasm] + D Arabinose [cytosol] -> H+ [cytosol] + D Arabinose [periplasm] | several | - | WP_007025043.1 or WP_007026898.1 | -
Iron (III) transport via ABC system (GTP) (periplasm) | GTP [cytosol] + H2O [cytosol] + Fe3+ [periplasm] -> Fe3+ [cytosol] + GDP [cytosol] + H+ [cytosol] + Phosphate [cytosol] | several | - | WP_028662651.1 | -
D-gluconate transport via proton symport, reversible (periplasm) | D-Gluconate [periplasm] + H+ [periplasm] <-> D-Gluconate [cytosol] + H+ [cytosol] | several | - | WP_007026945.1 | -
Glycine betaine transport via proton symport (periplasm) | Glycine betaine [periplasm] + H+ [periplasm] -> Glycine betaine [cytosol] + H+ [cytosol] | several | - | WP_051442366.1 | -
Sn-Glycerol 3-phosphate transport via ABC system (periplasm) | ATP [cytosol] + H2O [cytosol] + Glycerol 3-phosphate [periplasm] -> ADP [cytosol] + Glycerol 3-phosphate [cytosol] + H+ [cytosol] + Phosphate [cytosol] | several | 3.6.3.20 | - | -
D-glycerate transport via proton symport, reversible (periplasm) | (R)-Glycerate [periplasm] + H+ [periplasm] <-> (R)-Glycerate [cytosol] + H+ [cytosol] | several | - | WP_007025588.1 | -
Glycolate transport via sodium symport (periplasm) | Glycolate [periplasm] + Sodium [periplasm] -> Glycolate [cytosol] + Sodium [cytosol] | several | - | WP_007025243.1 | -
Glycerol transport via channel (periplasm) | Glycerol [cytosol] <-> Glycerol [periplasm] | several | - | WP_007024267.1 (can also be spontaneous) | -
H2O transport via diffusion (periplasm) | H2O [periplasm] <-> H2O [cytosol] | several | - | none (spontaneous) | -
3-hydroxycinnamic acid transport via proton symport, reversible (periplasm) | 3-hydroxycinnamic acid [periplasm] + H+ [periplasm] <-> 3-hydroxycinnamic acid [cytosol] + H+ [cytosol] | several | - | WP_007025588.1 | -
Hexanoate transport via proton symport, reversible (periplasm) | H+ [periplasm] + Hexanoate (n-C6:0) [periplasm] <-> H+ [cytosol] + Hexanoate (n-C6:0) [cytosol] | several | - | - | -
3-(3-hydroxyphenyl)propionate transport via proton symport, reversible (periplasm) | 3-(3-hydroxy-phenyl)propionate [periplasm] + H+ [periplasm] <-> 3-(3-hydroxy-phenyl)propionate [cytosol] + H+ [cytosol] | several | - | WP_007025588.1 | -
L-idonate transport via proton symport, reversible (periplasm) | H+ [periplasm] + L-Idonate [periplasm] <-> H+ [cytosol] + L-Idonate [cytosol] | several | 3.6.3 | WP_007026945.1 | -
L-isoleucine transport via ABC system (periplasm) | ATP [cytosol] + H2O [cytosol] + L-Isoleucine [periplasm] -> ADP [cytosol] + H+ [cytosol] + L-Isoleucine [cytosol] + Phosphate [cytosol] | several | - | WP_007026165.1 and WP_007026166.1 and WP_007026167.1 and WP_007026169.1 and WP_051442343.1 | -
L-isoleucine reversible transport via proton symport (periplasm) | H+ [periplasm] + L-Isoleucine [periplasm] <-> H+ [cytosol] + L-Isoleucine [cytosol] | several | - | - | -
L-leucine transport via ABC system (periplasm) | ATP [cytosol] + H2O [cytosol] + L-Leucine [periplasm] -> ADP [cytosol] + H+ [cytosol] + L-Leucine [cytosol] + Phosphate [cytosol] | several | - | (WP_007024634.1 and WP_007024635.1 and WP_007024636.1 and WP_007024637.1 and WP_007024638.1) or (WP_007026165.1 and WP_007026166.1 and WP_007026167.1 and WP_007026169.1 and WP_051442343.1) | -
L-lysine transport out via proton antiport (cytoplasm to periplasm) | L-Lysine [cytosol] + H+ [periplasm] -> H+ [cytosol] + L-Lysine [periplasm] | several | - | WP_007027686.1 | -
Melibiose transport in via antiport (periplasm) | Melibiose [cytosol] + H+ [periplasm] -> H+ [cytosol] + Melibiose [periplasm] | several | - | WP_007025043.1 | -
Phosphatidate transport via ABC system (n-C12:0, periplasm) | ATP [cytosol] + H2O [cytosol] + 1,2-didodecanoyl-sn-glycerol 3-phosphate [cytosol] -> ADP [cytosol] + H+ [cytosol] + Phosphate [cytosol] + 1,2-didodecanoyl-sn-glycerol 3-phosphate [periplasm] | several | - | WP_007027061.1 or WP_028662124.1 | -
Phosphatidate transport via ABC system (n-C14:0, periplasm) | ATP [cytosol] + H2O [cytosol] + 1,2-ditetradecanoyl-sn-glycerol 3-phosphate [cytosol] -> ADP [cytosol] + H+ [cytosol] + Phosphate [cytosol] + 1,2-ditetradecanoyl-sn-glycerol 3-phosphate [periplasm] | several | - | WP_007027061.1 or WP_028662124.1 | -
Phosphatidate transport via ABC system (n-C14:1, periplasm) | ATP [cytosol] + H2O [cytosol] + 1,2-ditetradec-7-enoyl-sn-glycerol 3-phosphate [cytosol] -> ADP [cytosol] + H+ [cytosol] + Phosphate [cytosol] + 1,2-ditetradec-7-enoyl-sn-glycerol 3-phosphate [periplasm] | several | - | WP_007027061.1 or WP_028662124.1 | -
Phosphatidate transport via ABC system (n-C16:1, periplasm) | ATP [cytosol] + H2O [cytosol] + 1,2-dihexadec-9-enoyl-sn-glycerol 3-phosphate [cytosol] -> ADP [cytosol] + H+ [cytosol] + Phosphate [cytosol] + 1,2-dihexadec-9-enoyl-sn-glycerol 3-phosphate [periplasm] | several | - | WP_007027061.1 or WP_028662124.1 | -
Phosphatidate transport via ABC system (n-C18:0, periplasm) | ATP [cytosol] + H2O [cytosol] + 1,2-dioctadecanoyl-sn-glycerol 3-phosphate [cytosol] -> ADP [cytosol] + H+ [cytosol] + Phosphate [cytosol] + 1,2-dioctadecanoyl-sn-glycerol 3-phosphate [periplasm] | several | - | WP_007027061.1 or WP_028662124.1 | -
Phosphatidate transport via ABC system (n-C18:1, periplasm) | ATP [cytosol] + H2O [cytosol] + 1,2-dioctadec-11-enoyl-sn-glycerol 3-phosphate [cytosol] -> ADP [cytosol] + H+ [cytosol] + Phosphate [cytosol] + 1,2-dioctadec-11-enoyl-sn-glycerol 3-phosphate [periplasm] | several | - | WP_007027061.1 or WP_028662124.1 | -
Phosphatidylethanolamine transport via ABC system (n-C12:0, periplasm) | ATP [cytosol] + H2O [cytosol] + Phosphatidylethanolamine (didodecanoyl, n-C12:0) [cytosol] -> ADP [cytosol] + H+ [cytosol] + Phosphate [cytosol] + Phosphatidylethanolamine (didodecanoyl, n-C12:0) [periplasm] | several | - | WP_007027061.1 or WP_028662124.1 | -
Phosphatidylethanolamine transport via ABC system (n-C14:0, periplasm) | ATP [cytosol] + H2O [cytosol] + Phosphatidylethanolamine (ditetradecanoyl, n-C14:0) [cytosol] -> ADP [cytosol] + H+ [cytosol] + Phosphate [cytosol] + Phosphatidylethanolamine (ditetradecanoyl, n-C14:0) [periplasm] | several | - | WP_007027061.1 or WP_028662124.1 | -
Phosphatidylethanolamine transport via ABC system (n-C14:1, periplasm) | ATP [cytosol] + H2O [cytosol] + Phosphatidylethanolamine (ditetradec-7-enoyl, n-C14:1) [cytosol] -> ADP [cytosol] + H+ [cytosol] + Phosphate [cytosol] + Phosphatidylethanolamine (ditetradec-7-enoyl, n-C14:1) [periplasm] | several | - | WP_007027061.1 or WP_028662124.1 | -
Phosphatidylethanolamine transport via ABC system (n-C16:0, periplasm) | ATP [cytosol] + H2O [cytosol] + Phosphatidylethanolamine (dihexadecanoyl, n-C16:0) [cytosol] -> ADP [cytosol] + H+ [cytosol] + Phosphate [cytosol] + Phosphatidylethanolamine (dihexadecanoyl, n-C16:0) [periplasm] | several | - | WP_007027061.1 or WP_028662124.1 | -
Phosphatidylethanolamine transport via ABC system (n-C16:1, periplasm) | ATP [cytosol] + H2O [cytosol] + Phosphatidylethanolamine (dihexadec-9enoyl, n-C16:1) [cytosol] -> ADP [cytosol] + H+ [cytosol] + Phosphate [cytosol] + Phosphatidylethanolamine (dihexadec-9enoyl, n-C16:1) [periplasm] | several | - | WP_007027061.1 or WP_028662124.1 | -
Phosphatidylethanolamine transport via ABC system (n-C18:0, periplasm) | ATP [cytosol] + H2O [cytosol] + Phosphatidylethanolamine (dioctadecanoyl, n-C18:0) [cytosol] -> ADP [cytosol] + H+ [cytosol] + Phosphate [cytosol] + Phosphatidylethanolamine (dioctadecanoyl, n-C18:0) [periplasm] | several | - | WP_007027061.1 or WP_028662124.1 | -
Phosphatidylethanolamine transport via ABC system (n-C18:1, periplasm) | ATP [cytosol] + H2O [cytosol] + Phosphatidylethanolamine (dioctadec-11-enoyl, n-C18:1) [cytosol] -> ADP [cytosol] + H+ [cytosol] + Phosphate [cytosol] + Phosphatidylethanolamine (dioctadec-11-enoyl, n-C18:1) [periplasm] | several | - | WP_007027061.1 or WP_028662124.1 | -
Phosphatidylglycerol transport via ABC system (n-C12:0, periplasm) | ATP [cytosol] + H2O [cytosol] + Phosphatidylglycerol (didodecanoyl, n-C12:0) [cytosol] -> ADP [cytosol] + H+ [cytosol] + Phosphate [cytosol] + Phosphatidylglycerol (didodecanoyl, n-C12:0) [periplasm] | several | - | WP_007027061.1 or WP_028662124.1 | -
Phosphatidylglycerol transport via ABC system (n-C14:0, periplasm) | ATP [cytosol] + H2O [cytosol] + Phosphatidylglycerol (ditetradecanoyl, n-C14:0) [cytosol] -> ADP [cytosol] + H+ [cytosol] + Phosphate [cytosol] + Phosphatidylglycerol (ditetradecanoyl, n-C14:0) [periplasm] | several | - | WP_007027061.1 or WP_028662124.1 | -
Phosphatidylglycerol transport via ABC system (n-C14:1, periplasm) | ATP [cytosol] + H2O [cytosol] + Phosphatidylglycerol (ditetradec-7-enoyl, n-C14:1) [cytosol] -> ADP [cytosol] + H+ [cytosol] + Phosphate [cytosol] + Phosphatidylglycerol (ditetradec-7-enoyl, n-C14:1) [periplasm] | several | - | WP_007027061.1 or WP_028662124.1 | -
Phosphatidylglycerol transport via ABC system (n-C16:1, periplasm) | ATP [cytosol] + H2O [cytosol] + Phosphatidylglycerol (dihexadec-9-enoyl, n-C16:1) [cytosol] -> ADP [cytosol] + H+ [cytosol] + Phosphate [cytosol] + Phosphatidylglycerol (dihexadec-9-enoyl, n-C16:1) [periplasm] | several | - | WP_007027061.1 or WP_028662124.1 | -
Phosphatidylglycerol transport via ABC system (n-C18:0, periplasm) | ATP [cytosol] + H2O [cytosol] + Phosphatidylglycerol (dioctadecanoyl, n-C18:0) [cytosol] -> ADP [cytosol] + H+ [cytosol] + Phosphate [cytosol] + Phosphatidylglycerol (dioctadecanoyl, n-C18:0) [periplasm] | several | - | WP_007027061.1 or WP_028662124.1 | -
Phosphatidylglycerol transport via ABC system (n-C18:1, periplasm) | ATP [cytosol] + H2O [cytosol] + Phosphatidylglycerol (dioctadec-11-enoyl, n-C18:1) [cytosol] -> ADP [cytosol] + H+ [cytosol] + Phosphate [cytosol] + Phosphatidylglycerol (dioctadec-11-enoyl, n-C18:1) [periplasm] | several | - | WP_007027061.1 or WP_028662124.1 | -
Inorganic diphosphatase (one proton translocation) (periplasm) | H2O [cytosol] + Diphosphate [cytosol] -> 2 Phosphate [cytosol] + H+ [periplasm] | several | 3.6.1.1 | WP_007025072.1 | -
Na+/Propionate symporter (periplasm) | Sodium [periplasm] + Propionate (n-C3:0) [periplasm] -> Sodium [cytosol] + Propionate (n-C3:0) [cytosol] | several | - | WP_007023759.1 | -
L-proline transport via ABC system (periplasm) | ATP [cytosol] + H2O [cytosol] + L-Proline [periplasm] -> ADP [cytosol] + H+ [cytosol] + Phosphate [cytosol] + L-Proline [cytosol] | several | - | WP_007024634.1 and WP_007024635.1 and WP_007024636.1 and WP_007024637.1 and WP_007024638.1 | -
L-proline reversible transport via proton symport (periplasm) | H+ [periplasm] + L-Proline [periplasm] <-> H+ [cytosol] + L-Proline [cytosol] | several | - | WP_051442366.1 | -
L-Prolinylglycine (Pro-Gly) transport via ABC system (periplasm) | ATP [cytosol] + H2O [cytosol] + L-Prolinylglycine [periplasm] -> ADP [cytosol] + H+ [cytosol] + Phosphate [cytosol] + L-Prolinylglycine [cytosol] | several | - | (WP_007023604.1 and WP_007023607.1 and WP_007023608.1 and WP_028662605.1 and WP_040924210.1) or (WP_007023604.1 and WP_007023608.1 and WP_007024843.1 and WP_028662605.1 and WP_040924210.1) | -
Putrescine transport via ABC system (periplasm) | ATP [cytosol] + H2O [cytosol] + Putrescine [periplasm] -> ADP [cytosol] + H+ [cytosol] + Phosphate [cytosol] + Putrescine [cytosol] | several | 3.6.3.31 | WP_007026749.1 | -
Pyruvate reversible transport via proton symport (periplasm) | H+ [periplasm] + Pyruvate [periplasm] <-> H+ [cytosol] + Pyruvate [cytosol] | several | - | WP_007023759.1 | -
Pyruvate transport via sodium symport | Sodium [periplasm] + Pyruvate [periplasm] -> Sodium [cytosol] + Pyruvate [cytosol] | several | - | WP_007023759.1 | -
D-ribose transport via ABC system (periplasm) | ATP [cytosol] + H2O [cytosol] + D-Ribose [periplasm] -> ADP [cytosol] + H+ [cytosol] + Phosphate [cytosol] + D-Ribose [cytosol] | several | 3.6.3.17 | WP_028662436.1 | -
Salmochelin S4 transport via ABC system periplasm | ATP [cytosol] + H2O [cytosol] + Salmochelin-S4 [cytosol] -> ADP [cytosol] + H+ [cytosol] + Phosphate [cytosol] + Salmochelin-S4 [periplasm] | several | - | WP_007024914.1 | -
L-serine reversible transport via proton symport (periplasm) | H+ [periplasm] + L-Serine [periplasm] <-> H+ [cytosol] + L-Serine [cytosol] | several | - | - | -
Shikimate transport in via proton symport (periplasm) | H+ [periplasm] + Shikimate [periplasm] -> H+ [cytosol] + Shikimate [cytosol] | several | - | WP_007024090.1 | -
D Tartrate facilitated transport periplasm | D-tartrate [periplasm] <-> D-tartrate [cytosol] | several | - | - | -
UHBZ1t LPAREN pp RPAREN | H+ [periplasm] + 4-Hydroxybenzoate [periplasm] <-> 4-Hydroxybenzoate [cytosol] + H+ [cytosol] | several | - | WP_084258381.1 | -
Urea transport via facilitate diffusion (periplasm) | Urea [periplasm] <-> Urea [cytosol] | several | - | WP_007024267.1 | -
L-valine transport via ABC system (periplasm) | ATP [cytosol] + H2O [cytosol] + L-Valine [periplasm] -> ADP [cytosol] + H+ [cytosol] + Phosphate [cytosol] + L-Valine [cytosol] | several | - | WP_007026165.1 and WP_007026166.1 and WP_007026167.1 and WP_007026169.1 and WP_051442343.1 | -
L-valine reversible transport via proton symport (periplasm) | H+ [periplasm] + L-Valine [periplasm] <-> H+ [cytosol] + L-Valine [cytosol] | several | - | - | -
Arsenate reversible transport via symport (periplasm) | H+ [periplasm] + Arsenate [periplasm] <-> Arsenate [cytosol] + H+ [cytosol] | several | - | - | -
Arsenate transporter via sodium antiport (periplasm) | Arsenate [cytosol] + Sodium [periplasm] -> Sodium [cytosol] + Arsenate [periplasm] | several | - | WP_007024282.1 | -
D-carnitine outward transport (H+ antiport) | D-Carnitine [periplasm] + H+ [periplasm] <-> D-Carnitine [cytosol] + H+ [cytosol] | several | - | WP_051442366.1 | -
L-carnitine/D-carnitine antiporter (periplasm) | D-Carnitine [cytosol] + L-Carnitine [periplasm] -> L-Carnitine [cytosol] + D-Carnitine [periplasm] | several | - | - | -
Lactose transport via proton aniport (periplasm) | Lactose [cytosol] + H+ [periplasm] -> H+ [cytosol] + Lactose [periplasm] | several | - | WP_007025043.1 | -
Lactose transport via proton symport (periplasm) | H+ [periplasm] + Lactose [periplasm] <-> H+ [cytosol] + Lactose [cytosol] | several | - | - | -